Organism: Amborella trichopoda
Source: MapMan bin assignment (PLAZA 5.0)

Channel (1):
ATR0559G340

Receptor GTPase (4):
ATR0789G092, ATR0810G228, ATR0796G049, ATR1132G096

Receptor GTPase (1):
ATR0705G100

Regulatory factor (1):
ATR0580G394

Regulatory kinase (1):
ATR0800G085

MapMan bin: Protein translocation > chloroplast > outer envelope TOC translocation system
Identifier: 23.1.2
Parent bin: Protein translocation > chloroplast
Child terms with annotated genes: Protein translocation > chloroplast > outer envelope TOC translocation system > translocation channel (Toc75-III) (1); Protein translocation > chloroplast > outer envelope TOC translocation system > receptor GTPase (Toc90/120/132/159) (4); Protein translocation > chloroplast > outer envelope TOC translocation system > receptor GTPase (Toc33/Toc34) (1); Protein translocation > chloroplast > outer envelope TOC translocation system > regulatory factor (Toc12) (1); Protein translocation > chloroplast > outer envelope TOC translocation system > regulatory kinase (KOG1) (1)
